Type VI secretion system in Ktedonobacterales bacterium

Genome GCA_030167145.1 (Chloroflexota); 1 of 25 orthologous groups present.

- Fha1, Type VI secretion system component, contains N-terminal FHA domain (COG3456): OJF49_001385 (WIG58639.1, 445 aa)
Not found in this genome: TssA (COG3515), TssB (COG3516), TssC (COG3517), TssD (COG3157), TssE (COG3518), TssF (COG3519), TssG (COG3520), TssI (COG3501), TssJ (COG3521), TssK (COG3522), TssL (COG3455), TssM (COG3523), TssN (COG6047), TssO (COG6048), PAAR (COG4104), TagF (COG3913), TagJ (COG4455), TagO (COG6040), Tai4 (COG6045), Tsi6 (COG6042), Tsi6 (COG6043), TsiV (COG6046), Tae4 (COG6044), VasL (COG6041)
